Phytoene biosynthesis in Sistotremastrum niveocremeum HHB9708

Class: Carotenoid biosynthesis. Proteins placed by automatic annotation (unreviewed entries).

Sub-pathway: all-trans-phytoene from geranylgeranyl diphosphate
Step 1 of 1: 15-cis-phytoene synthase (EC 2.5.1.32); lycopene beta-cyclase (EC 5.5.1.19). Genes: SISNIDRAFT_415003 (A0A164RRI6)
  2 (2E,6E,10E)-geranylgeranyl diphosphate = 15-cis-phytoene + 2 diphosphate [RHEA:34475]
  gamma-carotene = all-trans-beta-carotene [RHEA:32239]
  all-trans-lycopene = gamma-carotene [RHEA:32219]
